Organism: Chitinasiproducens palmae. Proteins placed by automatic annotation (unreviewed entries).

Sub-pathway: CMP-3-deoxy-D-manno-octulosonate from 3-deoxy-D-manno-octulosonate and CTP
Step 1 of 1: 3-deoxy-manno-octulosonate cytidylyltransferase (EC 2.7.7.38). Genes: kdsB (SAMN05216551_10868, A0A1H2PR95)
  3-deoxy-alpha-D-manno-oct-2-ulosonate + CTP = CMP-3-deoxy-beta-D-manno-octulosonate + diphosphate [RHEA:23448]

Pathway: CMP-3-deoxy-D-manno-octulosonate biosynthesis (nucleotide-sugar biosynthesis) in Chitinasiproducens palmae.
